myo-inositol biosynthesis

Organism: Boechera stricta
Source: BstrictaCyc enzyme list, placed on PMN pathways by enzyme name (computationally predicted pathway/genome database)

Identifier: PWY-2301
Pathway class: Cyclitol Biosynthesis
Evidence in the reference record: computational

Summary (from the reference record of this pathway):
Inositol is the generic name for 1,2,3,4,5,6-cyclohexanehexol. Epimerization of the six hydroxyl groups results in nine stereoisomers. myo-Inositol is the physiologically most common tereoisomer and is abundantly (but not universally) distributed throughout much of the biological system. myo-Inositol is an essential polyol in eukaryotes, where its phospholipid derivative phosphatidylinositol (PI) is an important constituent of phospholipid membranes. PI is also cleaved by phospholipase C to generate inositol phosphate (IP) and diacyglycerol, both of which are central cell signalling molecules. In prokaryotes inositol is not as widely spread as in eukaryotes. While it is commonly found in archaebacteria, where its derivatives serve an important role in osmotic protection at high temperatures [PMID 12220406], it is absent (or present in very low amounts) from most eubacteria, with the exception of the Actinomycetales group, which includes the streptomycetes, corynebacteria and mycobacteria. In these organisms a phosphorylated inositol is an intermediate in the synthesis of a major thiol called mycothiol [PMID 11544359]. Mycothiol is important in maintaining the redox balance in the cell, in protection from oxidative stress, and in cysteine storage. In addition, the corynebacteria and mycobacteria produce several cell wall lipoglycans from PI. In these compounds the lipid moieties which are attached to the PI act as anchors in the cell envelope. PI-containing molecules have been shown to be essential for growth of the fast-growing species Mycobacterium smegmatis, as mutants lacking PI synthase are not viable [PMID 10889206]. In most other eubacteria inositol compounds (small soluble molecules or lipids) are undetected or represent very minor components. Earlier work found that various strains of Escherichia coli, Salmonella enterica enterica serovar Typhimurium and Pseudomonas sp. did not contain any PI [PMID 4552305, 844323]. Later work discovered readily measurable amounts of PI and PI synthase in Pseudomonas syringae, Pantoea agglomerans, and Ice+ strains of Escherichia coli (these are strains that promote ice-nucleation) [PMID 1848220]. However, phosphatidylinositol in these Escherichia coli strains represents less than 0.01% of total phospholipid in the cells [PMID 1848220]. In all myo-inositol-producing organisms studied to date myo-inositol is produced via dephosphorylation of L-myo-inositol 1-phosphate, which is generated from glucose 6-phosphate in a rate-limiting step by L-myo-inositol 1-phosphate synthase (MIPS).

Steps:
1. D-glucopyranose 6-phosphate => 1D-myo-inositol 3-monophosphate (EC 5.5.1.4; MYO-INOSITOL-1-PHOSPHATE-SYNTHASE-RXN)
   enzyme: inositol-3-phosphate synthase, encoded by Bostr.5022s0011, Bostr.13175s0084, Bostr.25542s0170
2. 1D-myo-inositol 3-monophosphate + H2O => myo-inositol + phosphate (EC 3.1.3.25; MYO-INOSITOL-1OR-4-MONOPHOSPHATASE-RXN)
   no enzyme is linked to this step in the database

Genes (3): Bostr.5022s0011, Bostr.13175s0084, Bostr.25542s0170
